Organism: Altericroceibacterium spongiae. Proteins placed by automatic annotation (unreviewed entries).

Sub-pathway: D-glyceraldehyde 3-phosphate and beta-D-fructose 6-phosphate from D-ribose 5-phosphate and D-xylulose 5-phosphate (non-oxidative stage)
Step 2 of 3: transaldolase (EC 2.2.1.2). Genes: fsa (D6851_09400, A0A420EKZ4)
  D-sedoheptulose 7-phosphate + D-glyceraldehyde 3-phosphate = D-erythrose 4-phosphate + beta-D-fructose 6-phosphate [RHEA:17053]

Sub-pathway: D-ribulose 5-phosphate from D-glucose 6-phosphate (oxidative stage)
Step 1 of 3: glucose-6-phosphate dehydrogenase (NADP(+)) (EC 1.1.1.49); glucose-6-phosphate dehydrogenase [NAD(P)(+)] (EC 1.1.1.363). Genes: zwf (D6851_08895, A0A420EK05)
  D-glucose 6-phosphate + NADP(+) = 6-phospho-D-glucono-1,5-lactone + NADPH + H(+) [RHEA:15841]

Pathway: pentose phosphate pathway (carbohydrate degradation) in Altericroceibacterium spongiae.
